A KEGG organism pathway
Organism: Clostridium diolis (Prokaryotes > Bacteria > Clostridia > Clostridium)
Projected from a reference pathway through KEGG orthologs, so not all of it need apply to this organism.

## Reaction sequence 1
(1) D-Galactose <=> alpha-D-Galactose (R10619, EC 5.1.3.3). Catalysed by aldose 1-epimerase: F3K33_17840, F3K33_22870.
(2) alpha-D-Galactose => alpha-D-Galactose 1-phosphate. ATP + alpha-D-Galactose <=> ADP + alpha-D-Galactose 1-phosphate (R01092, EC 2.7.1.6). Catalysed by galactokinase: F3K33_22640.
(3) alpha-D-Galactose 1-phosphate + UDP-glucose <=> UDP-alpha-D-galactose + D-Glucose 1-phosphate. UDP-glucose + alpha-D-Galactose 1-phosphate <=> D-Glucose 1-phosphate + UDP-alpha-D-galactose (R00955, EC 2.7.7.12). Catalysed by UDPglucose--hexose-1-phosphate uridylyltransferase: galT (F3K33_22650).
(4) UDP-alpha-D-galactose <=> UDP-glucose. UDP-glucose <=> UDP-alpha-D-galactose (R00291, EC 5.1.3.2). Catalysed by UDP-glucose 4-epimerase: F3K33_13220, galE (F3K33_22645), F3K33_23980.

## Further reactions
- UDP-alpha-D-galactose <=> UDP-alpha-D-galactofuranose (R00505, EC 5.4.99.9). Catalysed by UDP-galactopyranose mutase: glf (F3K33_05760).
- D-Tagatose 6-phosphate <=> D-Tagatose 1,6-bisphosphate. D-Tagatose 6-phosphate + ATP <=> D-Tagatose 1,6-bisphosphate + ADP (R03236, EC 2.7.1.11, 2.7.1.144). Catalysed by 6-phosphofructokinase 1: pfkA (F3K33_24895); tagatose 6-phosphate kinase: F3K33_18750; ATP-dependent phosphofructokinase / diphosphate-dependent phosphofructokinase: F3K33_03350, F3K33_05240.
- D-Tagatose 1,6-bisphosphate <=> Glycerone phosphate + D-Glyceraldehyde 3-phosphate (R01069, EC 4.1.2.40). Catalysed by tagatose 1,6-diphosphate aldolase GatY/KbaY: F3K33_18755.
- D-Tagatose 6-phosphate <=> D-Tagatose 1,6-bisphosphate. CTP + D-Tagatose 6-phosphate <=> CDP + D-Tagatose 1,6-bisphosphate (R03237, EC 2.7.1.11). Catalysed by 6-phosphofructokinase 1: pfkA.
- D-Tagatose 6-phosphate <=> D-Tagatose 1,6-bisphosphate. UTP + D-Tagatose 6-phosphate <=> UDP + D-Tagatose 1,6-bisphosphate (R03238, EC 2.7.1.11). Catalysed by 6-phosphofructokinase 1: pfkA.
- D-Tagatose 6-phosphate <=> D-Tagatose 1,6-bisphosphate. ITP + D-Tagatose 6-phosphate <=> IDP + D-Tagatose 1,6-bisphosphate (R03239, EC 2.7.1.11). Catalysed by 6-phosphofructokinase 1: pfkA.
- Galactitol => Galactitol 1-phosphate. Galactitol + Protein N(pi)-phospho-L-histidine <=> Galactitol 1-phosphate + Protein histidine (R05570, EC 2.7.1.200). Catalysed by galactitol PTS system EIIA component: F3K33_03145, F3K33_12765; galactitol PTS system EIIB component: F3K33_03150, F3K33_12770; galactitol PTS system EIIC component: F3K33_12775.
- D-Galactose <=> D-Tagatose (R13545, EC 5.3.1.4). Catalysed by L-arabinose isomerase: araA (F3K33_22830).
- Lactose => alpha-D-Glucose + D-Galactose. Lactose + H2O <=> alpha-D-Glucose + D-Galactose (R01678, EC 3.2.1.23). Catalysed by beta-galactosidase: F3K33_06630.
- alpha-D-Glucose <=> alpha-D-Glucose 6-phosphate. ATP + alpha-D-Glucose <=> ADP + alpha-D-Glucose 6-phosphate (R01786, EC 2.7.1.2). Catalysed by glucokinase: F3K33_17830, F3K33_19445, F3K33_23280, F3K33_24150, F3K33_25125.
- Galactan => D-Galactose. Galactan + H2O <=> D-Galactose + Galactan (R01105, EC 3.2.1.23). Catalysed by beta-galactosidase: F3K33_06630; beta-galactosidase: F3K33_06610.
- alpha-D-Galactosyl-(1->3)-1D-myo-inositol <=> D-Galactose + myo-Inositol. alpha-D-Galactosyl-(1->3)-1D-myo-inositol + H2O <=> myo-Inositol + D-Galactose (R01194, EC 3.2.1.22). Catalysed by alpha-galactosidase: F3K33_22290; alpha-galactosidase: F3K33_22750, F3K33_22755.
- Raffinose => Sucrose. Raffinose + H2O <=> D-Galactose + Sucrose (R01103, EC 3.2.1.22). Catalysed by alpha-galactosidase: F3K33_22290; alpha-galactosidase: F3K33_22750, F3K33_22755.
- Sucrose => D-Glucose + D-Fructose. Sucrose + H2O <=> D-Fructose + D-Glucose (R00801, EC 3.2.1.10, 3.2.1.20, 3.2.1.26). Catalysed by oligo-1,6-glucosidase: F3K33_07480; alpha-glucosidase: F3K33_07475, F3K33_23685, F3K33_23695, F3K33_24130; beta-fructofuranosidase: F3K33_19285, F3K33_19785, F3K33_25640.
- Raffinose => Melibiose. Raffinose + H2O <=> Melibiose + D-Fructose (R02410, EC 3.2.1.26). Catalysed by beta-fructofuranosidase: F3K33_19285, F3K33_19785, F3K33_25640.
- Melibiose => D-Galactose + D-Glucose. Melibiose + H2O <=> D-Galactose + D-Glucose (R01101, EC 3.2.1.22). Catalysed by alpha-galactosidase: F3K33_22290; alpha-galactosidase: F3K33_22750, F3K33_22755.
- Stachyose => D-Galactose + Raffinose. Stachyose + H2O <=> Raffinose + D-Galactose (R03634, EC 3.2.1.22). Catalysed by alpha-galactosidase: F3K33_22290; alpha-galactosidase: F3K33_22750, F3K33_22755.
- Stachyose => D-Gal alpha 1->6D-Gal alpha 1->6D-Glucose. Stachyose + H2O <=> D-Gal alpha 1->6D-Gal alpha 1->6D-Glucose + D-Fructose (R03635, EC 3.2.1.26). Catalysed by beta-fructofuranosidase: F3K33_19285, F3K33_19785, F3K33_25640.
- D-Gal alpha 1->6D-Gal alpha 1->6D-Glucose => Melibiose + D-Galactose. D-Gal alpha 1->6D-Gal alpha 1->6D-Glucose + H2O <=> D-Galactose + Melibiose (R05549, EC 3.2.1.22). Catalysed by alpha-galactosidase: F3K33_22290; alpha-galactosidase: F3K33_22750, F3K33_22755.
- D-Glucose 1-phosphate <=> UDP-glucose. UTP + D-Glucose 1-phosphate <=> Diphosphate + UDP-glucose (R00289, EC 2.7.7.9). Catalysed by UTP--glucose-1-phosphate uridylyltransferase: galU (F3K33_05770), galU (F3K33_05900), galU (F3K33_08540), galU (F3K33_23510).
- D-Glucose 1-phosphate <=> alpha-D-Glucose 6-phosphate (R00959, EC 5.4.2.2). Catalysed by phosphoglucomutase: F3K33_05170.
- 3-beta-D-Galactosyl-sn-glycerol <=> Glycerol + D-Galactose. 3-beta-D-Galactosyl-sn-glycerol + H2O <=> D-Galactose + Glycerol (R01104, EC 3.2.1.22). Catalysed by alpha-galactosidase: F3K33_22290; alpha-galactosidase: F3K33_22750, F3K33_22755.
- Epimelibiose <=> D-Mannose + D-Galactose. Epimelibiose + H2O <=> D-Mannose + D-Galactose (R01329, EC 3.2.1.22). Catalysed by alpha-galactosidase: F3K33_22290; alpha-galactosidase: F3K33_22750, F3K33_22755.
- Melibiitol <=> D-Sorbitol + D-Galactose. Melibiitol + H2O <=> D-Sorbitol + D-Galactose (R02926, EC 3.2.1.22). Catalysed by alpha-galactosidase: F3K33_22290; alpha-galactosidase: F3K33_22750, F3K33_22755.
- D-Galactosamine => D-Galactosamine 6-phosphate. D-Galactosamine + Protein N(pi)-phospho-L-histidine <=> D-Galactosamine 6-phosphate + Protein histidine (R08367, EC 2.7.1.-). Catalysed by galactosamine PTS system EIIB component: agaB (F3K33_14740); galactosamine PTS system EIIC component: agaC (F3K33_14735); galactosamine PTS system EIID component: agaD (F3K33_14730).

This pathway is Galactose metabolism - Clostridium diolis.
KEGG pathway cdy00052
Class: Metabolism > Carbohydrate metabolism

## Modules complete in this genome
- Galactose degradation, Leloir pathway, galactose => alpha-D-glucose-1P (M00632)
- UDP-Gal biosynthesis, Gal => UDP-Gal (M00554)
- UDP-Galf biosynthesis, UDP-Glc => UDP-Galf (M01004)
